# Protein biosynthesis > ribosome biogenesis > large ribosomal subunit (LSU) > LSU processome > pre-60S ribosomal subunit nuclear export > export factor (NMD3)

Organism: Zostera marina
Source: MapMan bin assignment (PLAZA 5.0)

Genes assigned to this bin (3):
- Zosma01g03550
- Zosma02g22280
- Zosma03g24120

Identifier: 17.1.2.2.2.5
Parent bin: Protein biosynthesis > ribosome biogenesis > large ribosomal subunit (LSU) > LSU processome > pre-60S ribosomal subunit nuclear export
